Protein glycosylation in Entamoeba histolytica HM-1:IMSS

Class: Protein modification. Proteins placed by automatic annotation (unreviewed entries).

Member: UDP-N-acetylglucosamine--dolichyl-phosphate N-acetylglucosaminephosphotransferase (EC 2.7.8.15). Genes: EHI_062840 (C4M1Q8)
  a di-trans,poly-cis-dolichyl phosphate + UDP-N-acetyl-alpha-D-glucosamine = an N-acetyl-alpha-D-glucosaminyl-diphospho-di-trans,poly-cis-dolichol + UMP [RHEA:13289]
Member: dolichyl-phosphate beta-D-mannosyltransferase (EC 2.4.1.83). Genes: EHI_054260 (C4M6U0)
  a di-trans,poly-cis-dolichyl phosphate + GDP-alpha-D-mannose = a di-trans,poly-cis-dolichyl beta-D-mannosyl phosphate + GDP [RHEA:21184]
Member: dolichyl-diphosphooligosaccharide--protein glycotransferase (EC 2.4.99.18). Genes: EHI_042580 (B1N615), EHI_011940 (C4LTI8), EHI_118880 (C4LYN6)
  a di-trans,poly-cis-dolichyl diphosphooligosaccharide + L-asparaginyl-[protein] = N(4)-(oligosaccharide-(1->4)-N-acetyl-beta-D-glucosaminyl-(1->4)-N-acetyl-beta-D-glucosaminyl)-L-asparaginyl-[protein] + a di-trans,poly-cis-dolichyl diphosphate + H(+) [RHEA:22980]
Member: GDP-Man:Man2GlcNAc2-PP-dolichol alpha-1,6-mannosyltransferase (EC 2.4.1.257); GDP-Man:Man1GlcNAc2-PP-dolichol alpha-1,3-mannosyltransferase (EC 2.4.1.132). Genes: EHI_162230 (B1N4A4), EHI_001990 (C4M5L3)
  an alpha-D-Man-(1->3)-beta-D-Man-(1->4)-beta-D-GlcNAc-(1->4)-alpha-D-GlcNAc-diphospho-di-trans,poly-cis-dolichol + GDP-alpha-D-mannose = an alpha-D-Man-(1->3)-[alpha-D-Man-(1->6)]-beta-D-Man-(1->4)-beta-D-GlcNAc-(1->4)-alpha-D-GlcNAc-diphospho-di-trans,poly-cis-dolichol + GDP + H(+) [RHEA:29519]
  a beta-D-Man-(1->4)-beta-D-GlcNAc-(1->4)-alpha-D-GlcNAc-diphospho-di-trans,poly-cis-dolichol + GDP-alpha-D-mannose = an alpha-D-Man-(1->3)-beta-D-Man-(1->4)-beta-D-GlcNAc-(1->4)-alpha-D-GlcNAc-diphospho-di-trans,poly-cis-dolichol + GDP + H(+) [RHEA:29515]
Member: GDP-Man:Man3GlcNAc2-PP-dolichol alpha-1,2-mannosyltransferase (EC 2.4.1.131). Genes: EHI_093950 (C4LYI6)
  an alpha-D-Man-(1->3)-[alpha-D-Man-(1->6)]-beta-D-Man-(1->4)-beta-D-GlcNAc-(1->4)-alpha-D-GlcNAc-diphospho-di-trans,poly-cis-dolichol + 2 GDP-alpha-D-mannose = an alpha-D-Man-(1->2)-alpha-D-Man-(1->2)-alpha-D-Man-(1->3)-[alpha-D-Man-(1->6)]-beta-D-Man-(1->4)-beta-D-GlcNAc-(1->4)-alpha-D-GlcNAc-diphospho-di-trans,poly-cis-dolichol + 2 GDP + 2 H(+) [RHEA:29523]
Other members. Genes: EHI_045470 (B1N2H8), EHI_183010 (C4LV77), EHI_103780 (C4LVM0), EHI_069430 (C4LWN1), EHI_093790 (C4LYH0), EHI_005980 (C4M2N3), EHI_028900 (C4M4V6), EHI_190000 (C4M718), EHI_029540 (C4M7V5)
